# Predicted complex BEND3-CYP24A1-GTF3C6-KIF7 and others
Organism: Homo sapiens
Complex Portal accession: CPX-24773

Components:
ZNF785 (Zinc finger protein 785, UniProt A8K8V0)
CYP24A1 (1,25-dihydroxyvitamin D(3) 24-hydroxylase, mitochondrial, UniProt Q07973)
KIF7 (Kinesin-like protein KIF7, UniProt Q2M1P5)
BEND3 (BEN domain-containing protein 3, UniProt Q5T5X7)
GTF3C6 (General transcription factor 3C polypeptide 6, UniProt Q969F1)
SMARCAD1 (SWI/SNF-related matrix-associated actin-dependent regulator of chromatin subfamily A containing DEAD/H box 1, UniProt Q9H4L7)
PDZRN3 (E3 ubiquitin-protein ligase PDZRN3, UniProt Q9UPQ7)

hu.MAP: huMAP3_07981.1
Evidence: machine learning method evidence used in automatic assertion (ECO:0008004)